Organism: Beta vulgaris
Source: MapMan bin assignment (PLAZA 5.0)

Genes assigned to this bin (1):
- EL10Ac8g19852

MapMan bin: Lipid metabolism > fatty acid biosynthesis > mitochondrial fatty acid synthase (mtFAS) system > hydroxyacyl-ACP dehydratase (mtHD)
Identifier: 5.1.5.6
Parent bin: Lipid metabolism > fatty acid biosynthesis > mitochondrial fatty acid synthase (mtFAS) system
